One subsystem of EMBL GEMs Pseudoruegeria sabulilitoris GJMS 35, a genome-scale metabolic model of Pseudoruegeria sabulilitoris GJMS 35: 3 reactions and 4 genes.
The model file names no subsystems; reactions are grouped by the subsystem or pathway that their identifiers have in BiGG, VMH, KEGG or MetaCyc, so a group may be only a fragment of its pathway.

reaction | equation | compartment | EC | gene rule | PMID
Betaine-aldehyde dehydrogenase | Betaine aldehyde + H2O + Nicotinamide adenine dinucleotide => Glycine betaine + 2 H+ + Nicotinamide adenine dinucleotide - reduced | cytosol | 1.2.1.8 | WP_068309307.1 or WP_068312078.1 | -
Glycine-cleavage complex | Glycine + H+ + Lipoylprotein => CO2 + S Aminomethyldihydrolipoylprotein | cytosol | 1.4.4.2 | WP_068313318.1 | -
SER AL | L-Serine => H+ + Pyruvate + Ammonia | cytosol | 4.3.1.19 | WP_068309356.1 | -

Subsystem: Glycine, serine and threonine metabolism